Riboflavin biosynthesis in Aminobacter aganoensis

Class: Cofactor biosynthesis. Proteins placed by automatic annotation (unreviewed entries).

Sub-pathway: 2-hydroxy-3-oxobutyl phosphate from D-ribulose 5-phosphate
Step 1 of 1: 3,4-dihydroxy-2-butanone-4-phosphate synthase (EC 4.1.99.12). Genes: ribB (GGR00_001395, A0A7X0F5T1)
  D-ribulose 5-phosphate = (2S)-2-hydroxy-3-oxobutyl phosphate + formate + H(+) [RHEA:18457]

Sub-pathway: 5-amino-6-(D-ribitylamino)uracil from GTP
Step 2 of 4: diaminohydroxyphosphoribosylaminopyrimidine deaminase (EC 3.5.4.26); 5-amino-6-(5-phosphoribosylamino)uracil reductase (EC 1.1.1.193). Genes: GGR00_002213 (A0A7X0F7A2)
  2,5-diamino-6-hydroxy-4-(5-phosphoribosylamino)-pyrimidine + H2O + H(+) = 5-amino-6-(5-phospho-D-ribosylamino)uracil + NH4(+) [RHEA:21868]
  5-amino-6-(5-phospho-D-ribitylamino)uracil + NADP(+) = 5-amino-6-(5-phospho-D-ribosylamino)uracil + NADPH + H(+) [RHEA:17845]

Sub-pathway: riboflavin from 2-hydroxy-3-oxobutyl phosphate and 5-amino-6-(D-ribitylamino)uracil
Step 1 of 2: 6,7-dimethyl-8-ribityllumazine synthase (EC 2.5.1.78). Genes: ribH (GGR00_002215, A0A7X0F785), ribH (GGR00_005213, A0A7X0KNQ3)
  (2S)-2-hydroxy-3-oxobutyl phosphate + 5-amino-6-(D-ribitylamino)uracil = 6,7-dimethyl-8-(1-D-ribityl)lumazine + phosphate + 2 H2O + H(+) [RHEA:26152]
